OMERI01G32840 targets
Oryza meridionalis, PlantRegMap

Method: promoter scan with the factor's binding motif, no further support

Genes with the motif in their promoter (522):
NCRNA_1054, NCRNA_1072, NCRNA_1074, NCRNA_1237, NCRNA_1240, NCRNA_1289, NCRNA_1400, NCRNA_373, NCRNA_414, NCRNA_468, NCRNA_470, NCRNA_526, NCRNA_539, NCRNA_546, NCRNA_573, NCRNA_610, NCRNA_6816, NCRNA_7014, NCRNA_7134, NCRNA_7146, NCRNA_7169, NCRNA_722, NCRNA_732, NCRNA_737, NCRNA_845,
NCRNA_850, NCRNA_88, NTH1, OMERI01G01350, OMERI01G01420, OMERI01G02800, OMERI01G03110, OMERI01G03890, OMERI01G04970, OMERI01G05820, OMERI01G06670, OMERI01G06950, OMERI01G07240, OMERI01G07260, OMERI01G08080, OMERI01G08250, OMERI01G08600, OMERI01G09660, OMERI01G10060, OMERI01G10490, OMERI01G10820, OMERI01G11290, OMERI01G11350, OMERI01G12180, OMERI01G13690,
OMERI01G14370, OMERI01G16100, OMERI01G17670, OMERI01G18090, OMERI01G18790, OMERI01G19850, OMERI01G20300, OMERI01G20790, OMERI01G21380, OMERI01G21530, OMERI01G24680, OMERI01G24860, OMERI01G25820, OMERI01G26090, OMERI01G26150, OMERI01G26830, OMERI01G27030, OMERI01G27060, OMERI01G29270, OMERI01G29530, OMERI01G31820, OMERI01G31920, OMERI01G33020, OMERI01G35490, OMERI01G35720,
OMERI01G36350, OMERI01G36520, OMERI01G36530, OMERI01G37270, OMERI01G40930, OMERI01G41140, OMERI01G41440, OMERI01G41470, OMERI01G41890, OMERI01G42170, OMERI02G00120, OMERI02G00300, OMERI02G01210, OMERI02G01630, OMERI02G01640, OMERI02G01810, OMERI02G02810, OMERI02G02970, OMERI02G03970, OMERI02G04880, OMERI02G05910, OMERI02G06200, OMERI02G07200, OMERI02G07240, OMERI02G07260,
OMERI02G07850, OMERI02G08340, OMERI02G09230, OMERI02G09580, OMERI02G10050, OMERI02G10230, OMERI02G10920, OMERI02G11260, OMERI02G11820, OMERI02G11980, OMERI02G12350, OMERI02G12400, OMERI02G12410, OMERI02G14490, OMERI02G15540, OMERI02G16010, OMERI02G17130, OMERI02G18180, OMERI02G18220, OMERI02G18300, OMERI02G18760, OMERI02G19550, OMERI02G20730, OMERI02G21000, OMERI02G21500,
OMERI02G21570, OMERI02G22060, OMERI02G22150, OMERI02G22270, OMERI02G23030, OMERI02G23290, OMERI02G25220, OMERI02G25700, OMERI02G26830, OMERI02G26940, OMERI02G27510, OMERI02G28480, OMERI02G28870, OMERI02G30880, OMERI02G31480, OMERI02G31610, OMERI02G32560, OMERI02G32800, OMERI02G34200, OMERI02G34590, OMERI02G35550, OMERI02G35650, OMERI02G35920, OMERI02G35930, OMERI02G35950,
OMERI03G00050, OMERI03G00770, OMERI03G01110, OMERI03G02470, OMERI03G02610, OMERI03G02670, OMERI03G02890, OMERI03G04120, OMERI03G04180, OMERI03G05400, OMERI03G06240, OMERI03G06480, OMERI03G06860, OMERI03G07480, OMERI03G08350, OMERI03G09410, OMERI03G11680, OMERI03G15230, OMERI03G15680, OMERI03G15930, OMERI03G16240, OMERI03G16520, OMERI03G16760, OMERI03G16810, OMERI03G17330,
OMERI03G18240, OMERI03G19110, OMERI03G19130, OMERI03G19410, OMERI03G20540, OMERI03G20590, OMERI03G21730, OMERI03G22810, OMERI03G26470, OMERI03G28560, OMERI03G28760, OMERI03G28860, OMERI03G29190, OMERI03G30020, OMERI03G31090, OMERI03G31780, OMERI03G31880, OMERI03G32400, OMERI03G33160, OMERI03G33850, OMERI03G34360, OMERI03G34710, OMERI03G34880, OMERI03G35160, OMERI03G35820,
OMERI03G36470, OMERI03G36740, OMERI03G38070, OMERI03G38360, OMERI04G00320, OMERI04G00580, OMERI04G02190, OMERI04G02780, OMERI04G04320, OMERI04G04400, OMERI04G04560, OMERI04G04760, OMERI04G05480, OMERI04G05660, OMERI04G06310, OMERI04G06360, OMERI04G06520, OMERI04G06740, OMERI04G06780, OMERI04G07030, OMERI04G07570, OMERI04G07590, OMERI04G08100, OMERI04G08500, OMERI04G11500,
OMERI04G12320, OMERI04G12580, OMERI04G13400, OMERI04G15180, OMERI04G15750, OMERI04G16680, OMERI04G16950, OMERI04G19100, OMERI04G19830, OMERI04G20820, OMERI04G22310, OMERI04G23440, OMERI04G25210, OMERI04G25320, OMERI04G25700, OMERI04G26200, OMERI05G01030, OMERI05G01720, OMERI05G02000, OMERI05G04730, OMERI05G05130, OMERI05G05700, OMERI05G07010, OMERI05G07030, OMERI05G07140,
OMERI05G08210, OMERI05G08390, OMERI05G08560, OMERI05G09420, OMERI05G10680, OMERI05G11120, OMERI05G11610, OMERI05G12200, OMERI05G12510, OMERI05G12980, OMERI05G13060, OMERI05G13410, OMERI05G14010, OMERI05G14840, OMERI05G15040, OMERI05G15830, OMERI05G16980, OMERI05G17370, OMERI05G17660, OMERI05G17830, OMERI05G20410, OMERI05G20870, OMERI05G21800, OMERI05G21950, OMERI05G23300,
OMERI05G23460, OMERI05G23890, OMERI06G00120, OMERI06G00200, OMERI06G00940, OMERI06G01940, OMERI06G02570, OMERI06G03730, OMERI06G04110, OMERI06G04270, OMERI06G05340, OMERI06G06250, OMERI06G06270, OMERI06G06590, OMERI06G07380, OMERI06G07510, OMERI06G07970, OMERI06G08230, OMERI06G08350, OMERI06G10000, OMERI06G10380, OMERI06G10550, OMERI06G10650, OMERI06G10680, OMERI06G10940,
OMERI06G11410, OMERI06G12480, OMERI06G13310, OMERI06G13510, OMERI06G13580, OMERI06G14130, OMERI06G14190, OMERI06G14630, OMERI06G15200, OMERI06G16860, OMERI06G17340, OMERI06G17470, OMERI06G18120, OMERI06G18520, OMERI06G18610, OMERI06G18620, OMERI06G19580, OMERI06G20180, OMERI06G20450, OMERI06G20960, OMERI06G23110, OMERI06G23310, OMERI06G23910, OMERI06G25410, OMERI06G25680,
OMERI06G27260, OMERI06G27550, OMERI06G27560, OMERI06G27770, OMERI06G28130, OMERI07G00270, OMERI07G01110, OMERI07G01180, OMERI07G01980, OMERI07G02200, OMERI07G02360, OMERI07G02540, OMERI07G02660, OMERI07G02830, OMERI07G02980, OMERI07G04750, OMERI07G04910, OMERI07G04980, OMERI07G05030, OMERI07G07210, OMERI07G08250, OMERI07G09090, OMERI07G09920, OMERI07G10150, OMERI07G12550,
OMERI07G13520, OMERI07G13640, OMERI07G13930, OMERI07G15420, OMERI07G15480, OMERI07G15980, OMERI07G18020, OMERI07G21960, OMERI07G23130, OMERI07G23320, OMERI07G23640, OMERI08G00080, OMERI08G00180, OMERI08G00360, OMERI08G00390, OMERI08G00860, OMERI08G01300, OMERI08G01730, OMERI08G01770, OMERI08G02800, OMERI08G03330, OMERI08G03490, OMERI08G03680, OMERI08G04030, OMERI08G04370,
OMERI08G04580, OMERI08G05690, OMERI08G07310, OMERI08G09010, OMERI08G09220, OMERI08G09680, OMERI08G10920, OMERI08G11130, OMERI08G12510, OMERI08G12800, OMERI08G12900, OMERI08G13010, OMERI08G13690, OMERI08G13830, OMERI08G15620, OMERI08G15940, OMERI08G16100, OMERI08G16280, OMERI08G16300, OMERI08G16710, OMERI08G17400, OMERI08G17580, OMERI08G17720, OMERI08G18470, OMERI08G18550,
OMERI09G00440, OMERI09G01790, OMERI09G02810, OMERI09G03260, OMERI09G03490, OMERI09G04320, OMERI09G04720, OMERI09G05710, OMERI09G06130, OMERI09G06320, OMERI09G06850, OMERI09G07660, OMERI09G08190, OMERI09G08700, OMERI09G08820, OMERI09G09210, OMERI09G10080, OMERI09G10810, OMERI09G11050, OMERI09G12840, OMERI09G13580, OMERI09G13750, OMERI10G00820, OMERI10G00850, OMERI10G01170,
OMERI10G01400, OMERI10G01600, OMERI10G01890, OMERI10G03620, OMERI10G03980, OMERI10G04310, OMERI10G07160, OMERI10G09120, OMERI10G09410, OMERI10G10270, OMERI10G11460, OMERI10G13310, OMERI10G13480, OMERI10G13560, OMERI10G13800, OMERI10G14570, OMERI10G14640, OMERI10G14770, OMERI10G15080, OMERI11G00910, OMERI11G01980, OMERI11G01990, OMERI11G02560, OMERI11G02950, OMERI11G03350,
OMERI11G03710, OMERI11G03960, OMERI11G04050, OMERI11G04320, OMERI11G04440, OMERI11G05190, OMERI11G06240, OMERI11G07790, OMERI11G08000, OMERI11G09880, OMERI11G09980, OMERI11G10960, OMERI11G12740, OMERI11G12780, OMERI11G13050, OMERI11G14180, OMERI11G15200, OMERI11G15460, OMERI11G15910, OMERI11G15920, OMERI11G15960, OMERI11G16370, OMERI11G16740, OMERI11G17410, OMERI11G18180,
OMERI11G18340, OMERI11G19500, OMERI12G01280, OMERI12G01800, OMERI12G01890, OMERI12G01970, OMERI12G02670, OMERI12G02830, OMERI12G02890, OMERI12G02900, OMERI12G02910, OMERI12G02970, OMERI12G03570, OMERI12G04270, OMERI12G05040, OMERI12G06100, OMERI12G06110, OMERI12G07210, OMERI12G07750, OMERI12G08640, OMERI12G09650, OMERI12G11060, OMERI12G11880, OMERI12G12140, OMERI12G12980,
OMERI12G13040, OMERI12G13050, OMERI12G13180, OMERI12G13740, OMERI12G13840, OMERI12G14290, OMERI12G14450, OMERI12G14480, OMERI12G14630, PFK, TRNA_150, TRNA_151, TRNA_246, TRNA_258, TRNA_263, TRNA_301, TRNA_331, TRNA_421, TRNA_500, TRNA_533, TRNA_543, TRNA_80
